A KEGG organism pathway
Organism: Chlamydia felis Fe/C-56 (Prokaryotes > Bacteria > Chlamydiota > Chlamydia)
The steps and any description are KEGG's general ones. This genome's genes are matched to them by orthology.

[Reaction sequence 1 (genes listed for only part of it)]
1. UDP-N-acetyl-alpha-D-glucosamine => UDP-3-O-(3-hydroxytetradecanoyl)-N-acetylglucosamine. (3R)-3-Hydroxytetradecanoyl-[acyl-carrier protein] + UDP-N-acetyl-alpha-D-glucosamine <=> Acyl-carrier protein + UDP-3-O-(3-hydroxytetradecanoyl)-N-acetylglucosamine (R04567, EC 2.3.1.129). Catalysed by UDP-N-acetylglucosamine acyltransferase: lpxA (CF0916).
2. UDP-3-O-(3-hydroxytetradecanoyl)-N-acetylglucosamine => UDP-3-O-(3-hydroxytetradecanoyl)-D-glucosamine. UDP-3-O-(3-hydroxytetradecanoyl)-N-acetylglucosamine + H2O <=> UDP-3-O-(3-hydroxytetradecanoyl)-D-glucosamine + Acetate (R04587, EC 3.5.1.108). Catalysed by UDP-3-O-[3-hydroxymyristoyl] N-acetylglucosamine deacetylase: lpxC (CF0918).
3. UDP-3-O-(3-hydroxytetradecanoyl)-D-glucosamine => UDP-2,3-bis(3-hydroxytetradecanoyl)glucosamine. UDP-3-O-(3-hydroxytetradecanoyl)-D-glucosamine + (3R)-3-Hydroxytetradecanoyl-[acyl-carrier protein] <=> UDP-2,3-bis(3-hydroxytetradecanoyl)glucosamine + Acyl-carrier protein (R04550, EC 2.3.1.191). Catalysed by UDP-3-O-[3-hydroxymyristoyl] glucosamine N-acyltransferase: lpxD (CF0527).
4. UDP-2,3-bis(3-hydroxytetradecanoyl)glucosamine => Lipid X. Reaction R04549. No gene is listed for this step.
5. UDP-2,3-bis(3-hydroxytetradecanoyl)glucosamine + Lipid X => Lipid A disaccharide. UDP-2,3-bis(3-hydroxytetradecanoyl)glucosamine + Lipid X <=> UDP + Lipid A disaccharide (R04606, EC 2.4.1.182). Catalysed by lipid-A-disaccharide synthase: lpxB (CF0221).
6. Lipid A disaccharide => 2,3,2'3'-Tetrakis(3-hydroxytetradecanoyl)-D-glucosaminyl-1,6-beta-D-glucosamine 1,4'-bisphosphate. ATP + Lipid A disaccharide <=> ADP + 2,3,2'3'-Tetrakis(3-hydroxytetradecanoyl)-D-glucosaminyl-1,6-beta-D-glucosamine 1,4'-bisphosphate (R04657, EC 2.7.1.130). Catalysed by tetraacyldisaccharide 4'-kinase: ycaH (CF0791).
7. 2,3,2'3'-Tetrakis(3-hydroxytetradecanoyl)-D-glucosaminyl-1,6-beta-D-glucosamine 1,4'-bisphosphate => 3-Deoxy-D-manno-octulosonyl-lipid IV(A). 2,3,2'3'-Tetrakis(3-hydroxytetradecanoyl)-D-glucosaminyl-1,6-beta-D-glucosamine 1,4'-bisphosphate + CMP-3-deoxy-D-manno-octulosonate <=> 3-Deoxy-D-manno-octulosonyl-lipid IV(A) + CMP (R04658, EC 2.4.99.12). Catalysed by 3-deoxy-D-manno-octulosonic-acid transferase: kdtA1 (CF0392).
8. 3-Deoxy-D-manno-octulosonyl-lipid IV(A) => KDO2-lipid IVA. 3-Deoxy-D-manno-octulosonyl-lipid IV(A) + CMP-3-deoxy-D-manno-octulosonate <=> KDO2-lipid IVA + CMP (R05074, EC 2.4.99.13). Catalysed by 3-deoxy-D-manno-octulosonic-acid transferase: kdtA1.
9. KDO2-lipid IVA => Lauroyl-KDO2-lipid IV(A). Dodecanoyl-[acyl-carrier protein] + KDO2-lipid IVA <=> Lauroyl-KDO2-lipid IV(A) + Acyl-carrier protein (R05146, EC 2.3.1.241). Catalysed by Kdo2-lipid IVA lauroyltransferase/acyltransferase: htrB (CF0338).
10. Lauroyl-KDO2-lipid IV(A) => KDO2-lipid A. Reaction R05075. No gene is listed for this step.

[Further reactions]
D-Arabinose 5-phosphate => 3-Deoxy-D-manno-octulosonate 8-phosphate. 3-Deoxy-D-manno-octulosonate 8-phosphate + Orthophosphate <=> Phosphoenolpyruvate + D-Arabinose 5-phosphate + H2O (R03254, EC 2.5.1.55). Catalysed by 2-dehydro-3-deoxyphosphooctonate aldolase (KDO 8-P synthase): aroG2 (CF0985).
3-Deoxy-D-manno-octulosonate => CMP-3-deoxy-D-manno-octulosonate. CTP + 3-Deoxy-D-manno-octulosonate <=> Diphosphate + CMP-3-deoxy-D-manno-octulosonate (R03351, EC 2.7.7.38). Catalysed by 3-deoxy-manno-octulosonate cytidylyltransferase (CMP-KDO synthetase): kdtA2 (CF0408).
Octadecanoyl-[acyl-carrier protein] + H. pylori KDO2-lipid IVA <=> Stearoyl-KDO2-lipid IVA + Acyl-carrier protein (R12193, EC 2.3.1.-). Catalysed by Kdo2-lipid IVA lauroyltransferase/acyltransferase: htrB.
D-Arabinose 5-phosphate <=> D-Ribulose 5-phosphate (R01530, EC 5.3.1.13). Catalysed by arabinose-5-phosphate isomerase: kpsF (CF0788).
3-Deoxy-D-manno-octulosonyl-lipid IV(A) + CMP-3-deoxy-D-manno-octulosonate <=> Di[3-deoxy-D-manno-octulosonyl]-lipid IV(A) + CMP (R06285, EC 2.4.99.13). Catalysed by 3-deoxy-D-manno-octulosonic-acid transferase: kdtA1.

This pathway is Lipopolysaccharide biosynthesis - Chlamydia felis Fe/C-56.
KEGG pathway cfe00540
Class: Metabolism > Glycan biosynthesis and metabolism
